Base excision repair - Pseudoalteromonas sp. MT33b
KEGG pathway psmb03410
Organism: Pseudoalteromonas sp. MT33b (Prokaryotes > Bacteria > other Gammaproteobacteria > Pseudoalteromonas)
The steps and any description are KEGG's general ones. This genome's genes are matched to them by orthology.
Only part of this genome's gene assignments is listed here.
Class: Genetic Information Processing > Replication and repair

[Genes]
  xthA (H3302_06825): exodeoxyribonuclease III [K01142; EC 3.1.11.2]
  ligA (H3302_05705): NAD-dependent DNA ligase LigA [K01972; EC 6.5.1.2]
  polA (H3302_01825): DNA polymerase I [K02335; EC 2.7.7.7]
  mutY (H3302_04055): A/G-specific adenine glycosylase [K03575; EC 3.2.2.31]
  ung (H3302_12030): uracil-DNA glycosylase [K03648; EC 3.2.2.27]
  recJ (H3302_03755): single-stranded-DNA-specific exonuclease [K07462; EC 3.1.-.-]
  mutM (H3302_02505): formamidopyrimidine-DNA glycosylase [K10563; EC 3.2.2.23, 4.2.99.18]
  nth (H3302_05850): endonuclease III [K10773; EC 3.2.2.-, 4.2.99.18]
